A KEGG organism pathway
Organism: Corynebacterium lactis (Prokaryotes > Bacteria > Actinomycetota > Corynebacterium)
The steps and any description are KEGG's general ones. This genome's genes are matched to them by orthology.

[Genes]
- CLAC_04700: DNA polymerase III subunit epsilon [K02342; EC 2.7.7.7]
- CLAC_07710: DNA polymerase III subunit epsilon [K02342; EC 2.7.7.7]
- CLAC_08000: hypothetical protein [K02342; EC 2.7.7.7]
- CLAC_04850: DNA polymerase III subunit epsilon [K02342; EC 2.7.7.7]
- CLAC_07755: DNA polymerase III subunit alpha [K02337; EC 2.7.7.7]
- CLAC_00800: DNA polymerase III subunit gamma/tau [K02343; EC 2.7.7.7]
- CLAC_01135: DNA polymerase III subunit delta' [K02341; EC 2.7.7.7]
- CLAC_03760: hypothetical protein [K02340; EC 2.7.7.7]
- CLAC_00005: DNA polymerase III subunit beta [K02338; EC 2.7.7.7]
- CLAC_12205: DNA helicase [K02314; EC 5.6.2.3]
- CLAC_08465: DNA primase [K02316; EC 2.7.7.101]
- CLAC_12215: single-stranded DNA-binding protein [K03111]
- CLAC_03330: hypothetical protein [K03111]
- CLAC_03535: single-stranded DNA-binding protein [K03111]
- CLAC_06935: ribonuclease H [K03469; EC 3.1.26.4]
- CLAC_05165: ribonuclease HII [K03470; EC 3.1.26.4]
- CLAC_07215: DNA polymerase I [K02335; EC 2.7.7.7]
- CLAC_04705: DNA ligase [K01972; EC 6.5.1.2]

Name of this pathway: DNA replication - Corynebacterium lactis
KEGG pathway clw03030
Class: Genetic Information Processing > Replication and repair
